# Hedgehog signaling pathway - Zootoca vivipara (common lizard)
KEGG pathway zvi04340
Organism: Zootoca vivipara (common lizard) (Eukaryotes > Animals > Reptiles > Squamata)
The steps and any description are KEGG's general ones. This genome's genes are matched to them by orthology.
Class: Environmental Information Processing > Signal transduction

[Interactions and regulation (reference wiring, genes placed by orthology)]
- PTCH1/PTCH2 inhibits SMO.
- GPR161 activates 3',5'-Cyclic AMP.
- 3',5'-Cyclic AMP activates PRKACA/PRKACB.
- PRKACA/PRKACB binds CSNK1A1 group (CSNK1A1, CSNK1G3, CSNK1G2, CSNK1G1, CSNK1D, CSNK1E) and GSK3B.
- PRKACA/PRKACB activates GLI1/GLI2/GLI3 by phosphorylation.
- GLI1/GLI2/GLI3 binds SUFU and KIF7.
- IHH/DHH/SHH binds DISP1.
- HHATL inhibits HHAT.
- IQCE binds EFCAB7.
- The complex of ARRB1/ARRB2 + KIF3A/118078683 [KIF3A] activates GLI1/GLI2/GLI3.
- KIF3A/118078683 [KIF3A] binds ARRB1/ARRB2.
- ARRB1/ARRB2 binds GPR161.
- HHIP inhibits IHH/DHH/SHH.
- IHH/DHH/SHH activates PTCH1/PTCH2 and GAS1 group (GAS1, LRP2, BOC, CDON).
- PTCH1/PTCH2 binds GAS1 group.
- MEGF8 inhibits SMO.
- MGRN1 inhibits SMO.
- MOSMO inhibits SMO.
- GRK2/GRK3 binds CSNK1A1 group.
- GRK2/GRK3 activates SMO.
- SMO inhibits PRKACA/PRKACB.
- SMO binds ARRB1/ARRB2.
- CSNK1A1 group activates SMO by phosphorylation.
- GLI1/GLI2/GLI3 represses expression of GLI1/GLI2/GLI3, PTCH1/PTCH2, HHIP, CCND1 and BCL2.
- CUL1 binds FBXW11/BTRC.
- The complex of CUL1 + FBXW11/BTRC ubiquitinates GLI1/GLI2/GLI3.
- SMURF2/SMURF1 ubiquitinates PTCH1/PTCH2.
- The complex of CUL3 + SPOPL/SPOP ubiquitinates SUFU.
- CUL3 binds SPOPL/SPOP.
- The complex of SPOPL/SPOP + CUL3 ubiquitinates GLI1/GLI2/GLI3.
- GLI1/GLI2/GLI3 induces expression of GLI1/GLI2/GLI3, PTCH1/PTCH2, HHIP, CCND1 and BCL2.

[Genes]
- GRK2 (118090157): beta-adrenergic receptor kinase 1 isoform X1 [K00910; EC 2.7.11.15]
- GRK3 (118094381): beta-adrenergic receptor kinase 2 isoform X1 [K00910; EC 2.7.11.15]
- BCL2 (118090513): apoptosis regulator Bcl-2 isoform X1 [K02161]
- GSK3B (118097518): glycogen synthase kinase-3 beta isoform X1 [K03083; EC 2.7.11.26]
- CUL1 (118077678): cullin-1 isoform X1 [K03347]
- FBXW11 (118082518): F-box/WD repeat-containing protein 11 isoform X1 [K03362]
- BTRC (118093883): F-box/WD repeat-containing protein 1A isoform X1 [K03362]
- CUL3 (118093507): cullin-3 isoform X1 [K03869]
- PRKACA (118079980): cAMP-dependent protein kinase catalytic subunit alpha isoform X1 [K04345; EC 2.7.11.11]
- PRKACB (118088233): cAMP-dependent protein kinase catalytic subunit beta isoform X1 [K04345; EC 2.7.11.11]
- ARRB1 (118085083): beta-arrestin [K04439]
- ARRB2 (118094736): beta-arrestin-2 isoform X1 [K04439]
- CCND1 (118085960): G1/S-specific cyclin-D1 [K04503]
- SMURF2 (118079628): E3 ubiquitin-protein ligase SMURF2 isoform X1 [K04678; EC 2.3.2.26]
- SMURF1 (118093240): E3 ubiquitin-protein ligase SMURF1 isoform X1 [K04678; EC 2.3.2.26]
- PTCH1 (118076713): patched 1 [K06225]
- SMO (118091537): smoothened homolog [K06226]
- SUFU (118093476): suppressor of fused homolog [K06229]
- GLI3 (118091960): transcriptional activator GLI3 isoform X1 [K06230]
- HHIP (118083723): hedgehog interacting protein [K06231]
- GAS1 (118076960): growth arrest-specific 1 [K06232]
- LRP2 (118093716): low density lipoprotein-related protein 2 [K06233]
- GPR161 (118085634): G-protein coupled receptor 161 isoform X1 [K08439]
- CSNK1A1 (118080280): casein kinase I isoform X1 [K08957; EC 2.7.11.1]
- CSNK1G3 (118076717): casein kinase I isoform X1 [K08958; EC 2.7.11.1]
- CSNK1G2 (118087113): casein kinase I [K08958; EC 2.7.11.1]
- CSNK1G1 (118093276): casein kinase I isoform X1 [K08958; EC 2.7.11.1]
- CSNK1D (118079768): casein kinase I isoform X1 [K08959; EC 2.7.11.1]
- CSNK1E (118090792): casein kinase I [K08960; EC 2.7.11.1]
- 118078683: kinesin-like protein KIF9 [K10394]
- KIF3A (118080341): kinesin-like protein KIF3A [K10394]
- SPOPL (118092558): speckle-type POZ protein-like [K10523]
- SPOP (118094466): speckle-type POZ protein [K10523]
- MGRN1 (118093243): E3 ubiquitin-protein ligase MGRN1 isoform X1 [K10604; EC 2.3.2.27]
- PTCH2 (118088566): patched 2 [K11101]
- SHH (118091980): sonic hedgehog protein [K11988]
- IHH (118090919): indian hedgehog protein [K11989]
- DHH (118079597): desert hedgehog protein [K11990]
- GLI1 (118078440): zinc finger protein GLI1 isoform X1 [K16797]
- GLI2 (118091636): zinc finger protein GLI2 [K16798]
- KIF7 (118092651): kinesin family member 7 [K18806]
- BOC (118084677): brother of CDO [K20020]
- CDON (118097413): cell adhesion molecule-related/down-regulated by oncogenes [K20033]
- MOSMO (118092586): modulator of smoothened protein [K23663]
- MEGF8 (118086092): multiple epidermal growth factor-like domains protein 8 [K23664]
- EFCAB7 (118088224): EF-hand calcium-binding domain-containing protein 7 isoform X1 [K23852]
- IQCE (118092781): IQ domain-containing protein E [K24677]
- HHAT (118083145): protein-cysteine N-palmitoyltransferase HHAT [K24678; EC 2.3.1.-]
- HHATL (118092197): protein-cysteine N-palmitoyltransferase HHAT-like protein [K24679]
- DISP1 (118083203): protein dispatched homolog 1 [K24680]
- SCUBE2 (118087104): signal peptide, CUB and EGF-like domain-containing protein 2 [K24706]
